Organism: Saccharothrix syringae. Proteins placed by automatic annotation (unreviewed entries).

Sub-pathway: 1,4-dihydroxy-2-naphthoate from chorismate
Step 2 of 7: 2-succinyl-5-enolpyruvyl-6-hydroxy-3-cyclohexene-1-carboxylic-acid synthase (EC 2.2.1.9). Genes: menD (EKG83_44470, A0A5Q0HD50)
  isochorismate + 2-oxoglutarate + H(+) = 5-enolpyruvoyl-6-hydroxy-2-succinyl-cyclohex-3-ene-1-carboxylate + CO2 [RHEA:25593]
Step 4 of 7: o-succinylbenzoate synthase (EC 4.2.1.113). Genes: menC (EKG83_02375, A0A5Q0GR52)
  (1R,6R)-6-hydroxy-2-succinyl-cyclohexa-2,4-diene-1-carboxylate = 2-succinylbenzoate + H2O [RHEA:10196]
Step 6 of 7: 1,4-dihydroxy-2-naphthoyl-CoA synthase (EC 4.1.3.36). Genes: menB (EKG83_44475, A0A5Q0HCC6)
  2-succinylbenzoyl-CoA + H(+) = 1,4-dihydroxy-2-naphthoyl-CoA + H2O [RHEA:26562]

Pathway: 1,4-dihydroxy-2-naphthoate biosynthesis (quinol/quinone metabolism) in Saccharothrix syringae.
